Trans-cinnamate biosynthesis in Zostera marina

Class: Phenylpropanoid metabolism. Proteins placed by automatic annotation (unreviewed entries).

Sub-pathway: trans-cinnamate from L-phenylalanine
Step 1 of 1: phenylalanine ammonia-lyase (EC 4.3.1.24); phenylalanine/tyrosine ammonia-lyase (EC 4.3.1.25). Genes: ZOSMA_69G00670 (A0A0K9NRF9), ZOSMA_49G00480 (A0A0K9NZ24), ZOSMA_445G00020 (A0A0K9P3I0), ZOSMA_115G00180 (A0A0K9Q4D0)
  L-phenylalanine = (E)-cinnamate + NH4(+) [RHEA:21384]
